Non-phosphorylated Entner-Doudoroff pathway in Cryomorphaceae bacterium ECT2AJA-044

Genome GCA_017798125.1 (Bacteroidota); 2 of 11 orthologous groups present.

- Gld, Glucose 1-dehydrogenase (COG2303; EC 1.1.5.9): HZ996_05800 (QTN38685.1, 526 aa)
  a quinone + D-glucose = D-glucono-1,5-lactone + a quinol
- Gnl, Gluconolactonase (COG3386; EC 3.1.1.17): HZ996_03500 (QTN38242.1, 327 aa)
  D-glucono-1,5-lactone + H2O = D-gluconate + H(+)
Not found in this genome: Gdh (COG1063), GntK (COG3265), GntF (COG1070), Gad (COG4948), CutA (COG1529), CutB (COG1319), CutC (COG2080), GckA (COG2379), GarK (COG1929)
